Organism: Tepiditoga spiralis. Proteins placed by automatic annotation (unreviewed entries).

Member: UDP-glucose 4-epimerase (EC 5.1.3.2). Genes: OSSY52_06990 (A0A7G1G2M8)
  UDP-alpha-D-glucose = UDP-alpha-D-galactose [RHEA:22168]
Other members. Genes: OSSY52_07970 (A0A7G1G5T0)

Pathway: galactose metabolism (carbohydrate metabolism) in Tepiditoga spiralis.
